polyisoprenoid biosynthesis

Organism: Musa acuminata
Source: BananaCyc enzyme list, placed on PMN pathways by enzyme name (computationally predicted pathway/genome database)

Reactions in order:
1. geranyl diphosphate + 3-methylbut-3-en-1-yl diphosphate => (2E,6E)-farnesyl diphosphate + diphosphate (EC 2.5.1.10; FPPSYN-RXN)
   enzyme: farnesyl diphosphate synthase, encoded by MA11_G01170, MA01_G17990, MA03_G29760, MA00_G02690, MA09_G22750
2. (2E,6E)-farnesyl diphosphate + 3-methylbut-3-en-1-yl diphosphate => 2-cis,6-trans,10-trans-geranylgeranyl diphosphate + diphosphate (EC 2.5.1; RXN0-5180)
   no enzyme is linked to this step in the database
3. a di-trans, poly-cis-polyisoprenyl diphosphate + 3-methylbut-3-en-1-yl diphosphate => diphosphate + a di-trans, poly-cis-polyisoprenyl diphosphate (EC 2.5.1; UPPSYN-RXN)
   no enzyme is linked to this step in the database
   follows step 1
4. an all-trans-polyisoprenyl diphosphate + 3-methylbut-3-en-1-yl diphosphate => an all-trans-polyisoprenyl diphosphate + diphosphate (EC 2.5.1; OPPSYN-RXN)
   no enzyme is linked to this step in the database
   follows step 1

Genes (5): MA11_G01170, MA01_G17990, MA03_G29760, MA00_G02690, MA09_G22750

Identifier: PWYQT-4449
Pathway class: Cofactor, Carrier, and Vitamin Biosynthesis
Linked pathways: geranyl diphosphate -> geranyl diphosphate biosynthesis; all-trans-nonaprenyl diphosphate -> plastoquinol-9 biosynthesis I

Summary (from the reference record of this pathway):
General Information: Polyisoprenoid alcohols, such as polyisoprenols, are ubiquitous (even though they can be minor components) in membranes of most living organisms from bacteria, plants and mammals. They are hydrophobic linear polymers, consisting of up to twenty isoprene residues or a hundred carbon atoms (or many more in plants especially), linked head-to-tail, with a hydroxy group at one end (α-residue) and a hydrogen atom at the other (ω-end). In, polyprenols the α-residue has a double bond, which distinguishes them from the a dolichols (or dihydropolyprenols) where the double bond in the α-residue is hydroxylated. Polyisoprenoid alcohols are further differentiated by the geometrical configuration of the double bonds into three subgroups: (i) ω-di-trans-poly-cis-α, ω-tri-trans-poly-cis-α (rubber) (both subgroups are represented by the a cis,trans-polyisoprenyl diphosphate branch of this pathway), and ω-all-trans-α (an all-trans-polyisoprenyl diphosphate branch). For many years, it was assumed that polyprenols were only present in bacteria and plants, especially photosynthetic tissues, whereas dolichols were found in mammals or yeasts, but it is now known that dolichols can also occur at low levels in bacteria and plants and polyprenols in animal cells. Within a given species, components of one chain-length may predominate, but other homologues are usually present. The chain length of the main polyisoprenoid alcohols varies from 11 isoprene units in eubacteria, to 16 or 17 in Drosophila, 15 and 16 in yeasts, 19 in hamsters and 20 in pigs and humans. In plants, the range is from 8 to 22 units, but some species of plant have an additional class of polyprenols with up to 5000 units (rubbers [PMID 10803889]). In tissues, polyisoprenoid alcohols can be present in the free form, esterified with acetate or fatty acids, phosphorylated or monoglycosylated phosphorylated (various forms), depending on species and tissue. In Arabidopsis and many other higher plants, one of the most common trans-polyisoprenol is all-trans-nonaprenyl diphosphate, which contains nine isoprene units and is essential in the biosynthesis of plant quinones, such as ubiquinone-9 (UQ-9) and plastoquinone-9 (PQ-9) [PMID 12437513]. Plastoquinone and ubiquinone are known to be major prenylquinones in plants. Plastoquinone is essential for photosynthetic electron transfer in the chloroplast and ubiquinone is essential for respiratory electron transfer in the mitochondrion. Both quinones have the isoprenylated tail in the quinone structure moiety and the length of the prenyl side chain differs between species. Most plants possess nine or 10 units of the isoprenoid side chain of plastoquinone and ubiquinone: Arabidopsis contains PQ-9 and UQ-9. Two polyprenyl diphosphate synthases catalyzing this reaction have been identified in Arabidopsis (SPS1 and SPS2). SPS1 was shown to catalyze the formation of a range of polyprenyl diphosphate products when incubated in the presence of isopentenyl diphosphate and (2E,6E)-farnesyl diphosphate or geranylgeranyl diphosphate [PMID 15653808].
